Organism: Chitinophaga costaii. Proteins placed by automatic annotation (unreviewed entries).

Member: tRNA (guanine(46)-N(7))-methyltransferase (EC 2.1.1.33). Genes: trmB (GA0116948_11629, A0A1C4FQ88)
  guanosine(46) in tRNA + S-adenosyl-L-methionine = N(7)-methylguanosine(46) in tRNA + S-adenosyl-L-homocysteine [RHEA:42708]

Pathway: N(7)-methylguanine-tRNA biosynthesis (trna modification) in Chitinophaga costaii.
